Protoporphyrin-IX biosynthesis in Pseudorhodoferax soli

Class: Porphyrin-containing compound metabolism. Proteins placed by automatic annotation (unreviewed entries).

Sub-pathway: 5-aminolevulinate from L-glutamyl-tRNA(Glu)
Step 1 of 2: glutamyl-tRNA reductase (EC 1.2.1.70). Genes: hemA (DES41_101776, A0A368Y7A3)
  (S)-4-amino-5-oxopentanoate + tRNA(Glu) + NADP(+) = L-glutamyl-tRNA(Glu) + NADPH + H(+) [RHEA:12344]
Step 2 of 2: glutamate-1-semialdehyde 2,1-aminomutase (EC 5.4.3.8). Genes: hemL (DES41_1011265, A0A368YBE4)
  (S)-4-amino-5-oxopentanoate = 5-aminolevulinate [RHEA:14265]

Sub-pathway: coproporphyrinogen-III from 5-aminolevulinate
Step 1 of 4: porphobilinogen synthase (EC 4.2.1.24). Genes: DES41_10410 (A0A368XT75)
  2 5-aminolevulinate = porphobilinogen + 2 H2O + H(+) [RHEA:24064]
Step 2 of 4: hydroxymethylbilane synthase (EC 2.5.1.61). Genes: hemC (DES41_102272, A0A368Y1I3)
  4 porphobilinogen + H2O = hydroxymethylbilane + 4 NH4(+) [RHEA:13185]
Step 4 of 4: uroporphyrinogen decarboxylase (EC 4.1.1.37). Genes: hemE (DES41_11232, A0A368XC96)
  uroporphyrinogen III + 4 H(+) = coproporphyrinogen III + 4 CO2 [RHEA:19865]

Sub-pathway: protoporphyrinogen-IX from coproporphyrinogen-III (AdoMet route)
Step 1 of 1: coproporphyrinogen dehydrogenase (EC 1.3.98.3). Genes: DES41_108414 (A0A368XJL2)
  coproporphyrinogen III + 2 S-adenosyl-L-methionine = protoporphyrinogen IX + 2 5'-deoxyadenosine + 2 L-methionine + 2 CO2 [RHEA:15425]

Sub-pathway: protoporphyrinogen-IX from coproporphyrinogen-III (O2 route)
Step 1 of 1: coproporphyrinogen oxidase (EC 1.3.3.3). Genes: hemF (DES41_105238, A0A368XT01)
  coproporphyrinogen III + O2 + 2 H(+) = protoporphyrinogen IX + 2 CO2 + 2 H2O [RHEA:18257]

Sub-pathway: protoporphyrin-IX from protoporphyrinogen-IX
Step 1 of 1. Genes: DES41_1049 (A0A368XT08), DES41_101681 (A0A368YB59)
  protoporphyrinogen IX + 3 A = protoporphyrin IX + 3 AH2 [RHEA:62000]
